# RNA processing > ribonuclease activities > endoribonuclease (RNase Z)

Organism: Quercus lobata
Source: MapMan bin assignment (PLAZA 5.0)

Genes assigned to this bin (4):
- CPZ (Metallo-hydrolase/oxidoreductase superfamily protein)
- LOC115962560 (tRNase Z TRZ1-like)
- QL05p021182
- TRZ1 (tRNAse Z1)

Identifier: 16.6.1
Parent bin: RNA processing > ribonuclease activities
